One subsystem of Hypericibacter-adhaerens (paromita98/RECONSTRUCTION-OF-GENOME-SCALE-METABOLIC-MODEL), a genome-scale metabolic model of Hypericibacter adhaerens: 5 reactions and 1 gene.

- H2O + 5-Methylthioadenosine <=> Adenine + 5-Methylthio-D-ribose in the cytosol. Methylthioadenosine methylthioribohydrolase (EC 3.2.2.9, 3.2.2.16), no gene assigned. KEGG R01401; MetaNetX MNXR101744.
- Homocysteine + 5-Methyltetrahydropteroyltri-L-glutamate => L-Methionine + Tetrahydropteroyltri-L-glutamate in the cytosol. 5-Methyltetrahydropteroyltri-L-glutamate:L-homocysteine S-methyltransferase (EC 2.1.1.14), no gene assigned. KEGG R04405; MetaNetX MNXR101555.
- H2O + ATP + L-Methionine => PPi + Phosphate + H+ + S-Adenosyl-L-methionine in the cytosol. ATP:L-methionine S-adenosyltransferase (EC 2.5.1.6, 2.4.2.13), encoded by NZ_CP042582_1_5832907_5834070. KEGG R00177; MetaNetX MNXR101407.
- 5-Methyltetrahydropteroyltri-L-glutamate + Selenohomocysteine <=> Tetrahydropteroyltri-L-glutamate + Selenomethionine in the cytosol. 5-methyltetrahydropteroyltri-L-glutamate:L-selenohomocysteine Se-methyltransferase (EC 2.1.1.14), no gene assigned.
- H2O + ATP + Selenomethionine => PPi + Phosphate + H+ + Se-Adenosylselenomethionine in the cytosol. ATP:L-selenomethione S-adenosyltransferase (EC 2.5.1.6, 2.4.2.13), encoded by NZ_CP042582_1_5832907_5834070. KEGG R04771; MetaNetX MNXR104321.

Subsystem: PWY-6151-GS